Fatty acid beta-oxidation in Alkalihalophilus pseudofirmus OF4

Class: Lipid metabolism. Proteins placed by automatic annotation (unreviewed entries).

Member: 3-hydroxyacyl-CoA dehydrogenase (EC 1.1.1.35). Genes: fadB (BpOF4_05120, D3FZ53)
  a (3S)-3-hydroxyacyl-CoA + NAD(+) = a 3-oxoacyl-CoA + NADH + H(+) [RHEA:22432]
